L-lysine biosynthesis III in Heterosigma akashiwo
Subsystem of 16bestgem Heterosigma akashiwo, a genome-scale metabolic model of Heterosigma akashiwo. It holds 6 reactions and 12 genes.

reaction | equation | compartment | EC | gene rule | PMID
L-Aspartate-4-semialdehyde:NADP+ oxidoreductase (phosphorylating) | phosphate + NADP+ + L-aspartate 4-semialdehyde ⇌ L-aspartyl-4-phosphate + NADPH + H+ | cytosol | - | (H_akashiwo_Contig620_3_2 and H_akashiwo_Contig599_11_1) or (H_akashiwo_Contig58_35_1) | -
ATP:L-aspartate 4-phosphotransferase | L-aspartate + ATP → L-aspartyl-4-phosphate + ADP | cytosol | - | (H_akashiwo_Contig894_6_1) or (H_akashiwo_Contig10_113_1 and H_akashiwo_Contig10_114_1) or (H_akashiwo_Contig10_113_1) or (H_akashiwo_Contig89_17_1) | -
meso-2,6-Diaminoheptanedioate carboxy-lyase | meso-diaminopimelate + H+ → L-lysine + CO2 | cytosol | - | H_akashiwo_Contig1969_2_1 | -
L-Aspartate-4-semialdehyde hydro-lyase (adding pyruvate and | pyruvate + L-aspartate 4-semialdehyde → (2S,4S)-4-hydroxy-2,3,4,5-tetrahydrodipicolinate + H2O + H+ | cytosol | - | (H_akashiwo_Contig51_69_1) or (H_akashiwo_Contig6_54_1 and H_akashiwo_Contig5_181_1) | -
RXN-14014 | (2S,4S)-4-hydroxy-2,3,4,5-tetrahydrodipicolinate + NAD(P)H + H+ → (S)-2,3,4,5-tetrahydrodipicolinate + NAD(P)+ + H2O | cytosol | - | H_akashiwo_Contig1031_3_1 | -
rxn03012 | H+ + (S)-2,3,4,5-tetrahydrodipicolinate + H2O ⇌ L-α-amino-ε-keto-pimelate | cytosol | - | - | -

Genes: H_akashiwo_Contig620_3_2, H_akashiwo_Contig599_11_1, H_akashiwo_Contig58_35_1, H_akashiwo_Contig894_6_1, H_akashiwo_Contig10_113_1, H_akashiwo_Contig10_114_1, H_akashiwo_Contig89_17_1, H_akashiwo_Contig1969_2_1, H_akashiwo_Contig51_69_1, H_akashiwo_Contig6_54_1, H_akashiwo_Contig5_181_1, H_akashiwo_Contig1031_3_1